Glycolysis / Gluconeogenesis in Blastococcus saxobsidens DD2
Subsystem of EMBL GEMs Blastococcus saxobsidens DD2, a genome-scale metabolic model of Blastococcus saxobsidens DD2. It holds 21 reactions and 29 genes.
The model file names no subsystems; reactions are grouped by the subsystem or pathway that their identifiers have in BiGG, VMH, KEGG or MetaCyc, so a group may be only a fragment of its pathway.

1. Alcohol dehydrogenase (ethanol, NADP) (ALCD2y), EC 1.1.1.1, 1.1.1.184, 1.1.1.2
   Ethanol + NADP+ <-> Acetaldehyde + H+ + NADPH  (cytosol)
   Genes: WP_014377725.1

2. Enolase (ENO), EC 4.2.1.11
   D-Glycerate 2-phosphate <-> H2O + Phosphoenolpyruvate  (cytosol)
   Genes: WP_014374645.1

3. Pyruvate kinase (PYK), EC 2.7.1.40
   ADP + H+ + Phosphoenolpyruvate -> ATP + Pyruvate  (cytosol)
   Genes: WP_014376073.1

4. L-lactate dehydrogenase (LDH_L), EC 1.1.1.27
   L-Lactate + NAD+ <-> H+ + NADH + Pyruvate  (cytosol)
   Genes: WP_014378470.1

5. Phosphoenolpyruvate synthase (PPS), EC 2.7.9.2
   ATP + H2O + Pyruvate -> AMP + 2 H+ + Phosphoenolpyruvate + Phosphate  (cytosol)
   Genes: WP_083877967.1

6. Fructose-bisphosphate aldolase (FBA), EC 4.1.2.13
   D-Fructose 1,6-bisphosphate <-> Dihydroxyacetone phosphate + Glyceraldehyde 3-phosphate  (cytosol)
   Genes: WP_014376899.1 or WP_014378327.1

7. Triose-phosphate isomerase (TPI), EC 5.3.1.1
   Dihydroxyacetone phosphate <-> Glyceraldehyde 3-phosphate  (cytosol)
   Genes: WP_051005017.1

8. Glyceraldehyde-3-phosphate dehydrogenase (GAPD), EC 1.2.1.59
   Glyceraldehyde 3-phosphate + NAD+ + Phosphate <-> 3-Phospho-D-glyceroyl phosphate + H+ + NADH  (cytosol)
   Genes: WP_014376985.1

9. Phosphoglycerate kinase (PGK), EC 2.7.2.3
   3-Phospho-D-glycerate + ATP <-> 3-Phospho-D-glyceroyl phosphate + ADP  (cytosol)
   Genes: WP_014376984.1

10. Fructose-bisphosphatase (FBP), EC 3.1.3.11
   D-Fructose 1,6-bisphosphate + H2O -> D-Fructose 6-phosphate + Phosphate  (cytosol)
   Genes: WP_014377721.1 or WP_051005128.1

11. Glucose-6-phosphate isomerase (PGI), EC 5.3.1.9
   D-Glucose 6-phosphate <-> D-Fructose 6-phosphate  (cytosol)
   Genes: WP_014374959.1

12. Glycine-cleavage complex (GCCc), EC 1.8.1.4
   NAD+ + Dihydrolipolprotein -> H+ + NADH + Lipoylprotein  (cytosol)
   Genes: WP_014378436.1 or (WP_014377862.1 and WP_083877942.1)

13. PEPCK re (PEPCK_re), EC 4.1.1.32
   GTP + Oxaloacetate -> CO2 + GDP + Phosphoenolpyruvate  (cytosol)
   Genes: WP_014378396.1

14. Phosphoglycerate mutase (PGM), EC 5.4.2.12
   D-Glycerate 2-phosphate <-> 3-Phospho-D-glycerate  (cytosol)
   Genes: WP_014375273.1 or WP_014375790.1 or WP_014378173.1

15. Glucose-6-phosphate phosphatase (G6PP), EC 3.1.3.9
   D-Glucose 6-phosphate + H2O -> D-Glucose + Phosphate  (cytosol)
   Genes: WP_014374154.1

16. Hexokinase (D-glucose:ATP) (HEX1), EC 2.7.1.2
   ATP + D-Glucose -> ADP + D-Glucose 6-phosphate + H+  (cytosol)
   Genes: WP_014375919.1 or WP_014377356.1

17. 1,4-alpha-glucan branching enzyme (glycogen -> bglycogen) (GLBRAN2), EC 2.4.1.18
   Glycogen -> Branching glycogen  (cytosol)
   Genes: WP_014377591.1

18. Glycogen debranching enzyme (bglycogen -> glycogen) (GLDBRAN2), EC 2.4.1.18
   Branching glycogen -> Glycogen  (cytosol)
   Genes: WP_014377002.1

19. Glycogen phosphorylase (GLCP)
   Glycogen + Phosphate -> D-Glucose 1-phosphate  (cytosol)
   Genes: WP_014377591.1 or WP_041775831.1

20. Glucose-1-phosphate adenylyltransferase (GLGC), EC 2.7.7.27
   ATP + D-Glucose 1-phosphate + H+ -> ADPglucose + Diphosphate  (cytosol)
   Genes: WP_014374422.1 or WP_014374602.1 or WP_014374824.1

21. Glycogen synthase (ADPGlc) (GLCS1), EC 2.4.1.21
   ADPglucose -> ADP + Glycogen + H+  (cytosol)